A KEGG organism pathway
Organism: Roseovarius indicus (Prokaryotes > Bacteria > Alphaproteobacteria > Roseovarius)
The steps and any description are KEGG's general ones. This genome's genes are matched to them by orthology.

Reactions
* L-Tyrosine <=> 3-(4-Hydroxyphenyl)pyruvate. L-Tyrosine + 2-Oxoglutarate <=> 3-(4-Hydroxyphenyl)pyruvate + L-Glutamate (R00734, EC 2.6.1.1, 2.6.1.9). Catalysed by aspartate aminotransferase: RIdsm_03356, RIdsm_04371; aspartate aminotransferase: tyrB (RIdsm_04709); histidinol-phosphate aminotransferase: hisC (RIdsm_03560), hisC2 (RIdsm_04219).
* Prephenate => 3-(4-Hydroxyphenyl)pyruvate. Prephenate + NAD+ <=> 3-(4-Hydroxyphenyl)pyruvate + CO2 + NADH + H+ (R01728, EC 1.3.1.12). Catalysed by cyclohexadieny/prephenate dehydrogenase: tyrC (RIdsm_04218).

The pathway described above: Novobiocin biosynthesis - Roseovarius indicus
KEGG pathway rid00401
Class: Metabolism > Biosynthesis of other secondary metabolites
